Corynebacterium-Pseudopelargi (paromita98/RECONSTRUCTION-OF-GENOME-SCALE-METABOLIC-MODEL): 2-amino-3-carboxymuconate semialdehyde degradation to 2-hydroxypentadienoate
Organism: Corynebacterium pseudopelargi
5 reactions and 5 genes.

- H+ + 4-Oxalocrotonate → CO2 + Oxopent-4-enoate in the cytosol. 4-Oxalocrotonate carboxy-lyase (EC 4.1.1.77), no gene assigned. KEGG R02602; MetaNetX MNXR95044.
- H2O + NAD + 2-Aminomuconate semialdehyde ⇌ 3 H+ + NADH + o-Aminomuconate in the cytosol. 2-Aminomuconate semialdehyde:NAD+ 6-oxidoreductase (EC 1.2.1.32), encoded by NZ_CP033898_1_149869_148412 or NZ_CP033898_1_1668525_1667101 or NZ_CP033898_1_1733831_1732392 or NZ_CP033898_1_1740708_1742141 or NZ_CP033898_1_743720_742254.
- H2O + NAD + 2-Hydroxy-5-methyl-cis,cis-muconic semialdehyde ⇌ 2 H+ + NADH + 2-Hydroxy-5-methyl-cis,cis-muconate in the cytosol. 2-hydroxy-5-methyl-cis,cis-muconic semialdehyde:NAD+ 6-oxidoreductase (EC 1.2.1.32), encoded by NZ_CP033898_1_149869_148412 or NZ_CP033898_1_1668525_1667101 or NZ_CP033898_1_1733831_1732392 or NZ_CP033898_1_1740708_1742141 or NZ_CP033898_1_743720_742254.
- H+ + 2-Oxo-5-methyl-cis-muconate → CO2 + 2-Hydroxy-cis-hex-2,4-dienoate in the cytosol. 2-Oxo-5-methyl-cis-muconate carboxy-lyase (EC 4.1.1.77), no gene assigned. MetaNetX MNXR95045.
- H+ + (2Z)-5-oxohex-2-enedioate → CO2 + 2-keto-4-pentenoate in the cytosol. 4-oxalocrotonate carboxy-lyase (EC 4.1.1.77), no gene assigned.

Genes: NZ_CP033898_1_149869_148412, NZ_CP033898_1_1668525_1667101, NZ_CP033898_1_1733831_1732392, NZ_CP033898_1_1740708_1742141, NZ_CP033898_1_743720_742254